One subsystem of 2518605.3 (emmamglass/ProbioticsAndWomensHealth), a genome-scale metabolic model of Segatella hominis: 6 reactions and 9 genes.
The model file names no subsystems; reactions are grouped by the subsystem or pathway that their identifiers have in BiGG, VMH, KEGG or MetaCyc, so a group may be only a fragment of its pathway.
The model names genes by KEGG entries, such as pru:PRU_1281. These are probably homologs, not this organism's own genes.

1. 1D-myo-inositol-3-phosphate lyase (isomerizing), EC 5.5.1.4
   6-O-phosphonato-alpha-D-glucopyranose → Inositol 3-phosphate  (cytosol)
   Genes: pru:PRU_1281

2. Dttp:Alpha-D-Glucose-1-Phosphate Thymidylyltransferase, EC 2.7.7.24
   Glucose-1-phosphate + TTP ⇌ PPi + dTDPglucose  (cytosol)
   Genes: poc:NCTC13071_01906 or xyl:ET495_09035

3. Dtdp-Glucose 4,6-Dehydratase, EC 4.2.1.46
   dTDPglucose → H2O + dTDP-4-oxo-6-deoxy-D-glucose  (cytosol)
   Genes: pru:PRU_0173

4. dTDP-4-dehydro-6-deoxy-D-glucose 3,5-epimerase, EC 5.1.3.13
   dTDP-4-oxo-6-deoxy-D-glucose ⇌ dTDP-4-oxo-L-rhamnose  (cytosol)
   Genes: bdh:GV66_11410

5. Dtdp-4-Dehydrorhamnose Reductase, EC 1.1.1.133
   NADPH + H+ + dTDP-4-oxo-L-rhamnose ⇌ dTDP-rhamnose + NADP  (cytosol)
   Genes: bdh:GV66_11405

6. Hexokinase, EC 2.7.1.1, 2.7.1.2
   ATP + D-Glucose ⇌ ADP + H+ + D-glucose-6-phosphate  (cytosol)
   Genes: pbj:VN24_04370 or myl:C3E77_01360 or pru:PRU_0241

Genes: bdh:GV66_11410, pru:PRU_1281, poc:NCTC13071_01906, xyl:ET495_09035, pbj:VN24_04370, myl:C3E77_01360, pru:PRU_0241, bdh:GV66_11405, pru:PRU_0173

Subsystem: Streptomycin biosynthesis